EMBL GEMs Rufibacter ruber CCM 8646: Murein Recycling
Organism: Rufibacter ruber CCM 8646
33 reactions and 20 genes.
The model file names no subsystems; reactions are grouped by the subsystem or pathway that their identifiers have in BiGG, VMH, KEGG or MetaCyc, so a group may be only a fragment of its pathway.

1. D-alanine-D-alanine dipeptidase, EC 3.4.13.22
   D-Alanyl-D-alanine + H2O -> 2 D-Alanine  (cytosol)
   Genes: WP_066832857.1

2. L-alanyl-gamma-glutamate epimerase, EC 5.1.1.20
   L-alanine-D-glutamate <-> L-alanine-L-glutamate  (cytosol)
   Genes: WP_066830032.1 or WP_066834573.1

3. L-alanyl-gamma-L-glutamate peptidase, EC 3.4.13.18
   L-alanine-L-glutamate + H2O -> L-Alanine + L-Glutamate  (cytosol)
   Genes: WP_066838831.1

4. Murein D,D-endopeptidase (murein5px4p) (periplasm)
   H2O + Two disacharide linked murein units, pentapeptide crosslinked tetrapeptide (A2pm->D-ala) (middle of chain) -> Two linked disacharide pentapeptide and tetrapeptide murein units (uncrosslinked, middle of chain)  (periplasm)
   Genes: WP_066834555.1

5. Murein D,D-endopeptidase (murein4px4px4p) (periplasm)
   H2O + Three disacharide linked murein units (tetrapeptide crosslinked tetrapeptide (A2pm->D-ala) & tetrapeptide corsslinked tetrapeptide (A2pm->D-ala)) (middle of chain) -> Three disacharide linked murein units (tetrapeptide crosslinked tetrapeptide (A2pm->D-ala), one uncrosslinked tetrapaptide) (middle of chain)  (periplasm)
   Genes: WP_066834555.1

6. Murein lytic transglycosylase (murein4px4p4p) (periplasm)
   Three disacharide linked murein units (tetrapeptide crosslinked tetrapeptide (A2pm->D-ala), one uncrosslinked tetrapaptide) (middle of chain) -> N-Acetyl-D-glucosamine(anhydrous)N-Acetylmuramyl-tetrapeptide + Two disacharide linked murein units, tetrapeptide corsslinked tetrapeptide (A2pm->D-ala) (middle of chain)  (periplasm)
   Genes: WP_066835018.1

7. N-Acetyl-D-glucosamine(anhydrous)N-Acetylmuramyl-tetrapeptide amidase (periplasm)
   N-Acetyl-D-glucosamine(anhydrous)N-Acetylmuramyl-tetrapeptide + H2O -> L-alanine-D-glutamate-meso-2,6-diaminoheptanedioate-D-alanine + N-Acetyl-D-glucosamine(anhydrous)N-Acetylmuramic acid  (periplasm)
   Genes: WP_066833733.1

8. Tetrapeptide (LalaDgluMdapDala) transport via ABC system (periplasm)
   ATP [cytosol] + H2O [cytosol] + L-alanine-D-glutamate-meso-2,6-diaminoheptanedioate-D-alanine [periplasm] -> L-alanine-D-glutamate-meso-2,6-diaminoheptanedioate-D-alanine [cytosol] + ADP [cytosol] + H+ [cytosol] + Phosphate [cytosol]

9. Tetrapeptide L,D-carboxypeptidase
   L-alanine-D-glutamate-meso-2,6-diaminoheptanedioate-D-alanine + H2O -> L-alanine-D-glutamate-meso-2,6-diaminoheptanedioate + D-Alanine  (cytosol)
   Genes: WP_066834549.1 or WP_066835026.1

10. UDP-N-acetylmuramate:L-alanyl-gamma-D-glutamyl-meso-diaminopimelate ligase
   L-alanine-D-glutamate-meso-2,6-diaminoheptanedioate + ATP + UDP-N-acetylmuramate -> ADP + H+ + Phosphate + UDP-N-acetylmuramoyl-L-alanyl-D-gamma-glutamyl-meso-2,6-diaminopimelate  (cytosol)
   Genes: WP_066839454.1

11. UDP-N-acetylmuramate:L-alanyl-gamma-D-glutamyl-meso-diaminopimelate-D-alanine ligase
   L-alanine-D-glutamate-meso-2,6-diaminoheptanedioate-D-alanine + ATP + UDP-N-acetylmuramate -> ADP + H+ + Phosphate + UDP-N-acetylmuramoyl-L-alanyl-D-gamma-glutamyl-meso-2,6-diaminopimelate-D-alanine  (cytosol)
   Genes: WP_066839454.1

12. UDP-N-acetylmuramoyl-L-alanyl-D-gamma-glutamyl-meso-2,6-diaminopimelate-D-alanine L,D-carboxypeptidase
   H2O + UDP-N-acetylmuramoyl-L-alanyl-D-gamma-glutamyl-meso-2,6-diaminopimelate-D-alanine -> D-Alanine + UDP-N-acetylmuramoyl-L-alanyl-D-gamma-glutamyl-meso-2,6-diaminopimelate  (cytosol)
   Genes: WP_066834549.1 or WP_066835026.1

13. GlcNAc-anhMurNAc transport in via proton symport (periplasm)
   N-Acetyl-D-glucosamine(anhydrous)N-Acetylmuramic acid [periplasm] + H+ [periplasm] -> N-Acetyl-D-glucosamine(anhydrous)N-Acetylmuramic acid [cytosol] + H+ [cytosol]

14. N-Acetyl-D-glucosamine(anhydrous)N-Acetylmuramyl beta -1,4-N-acetylglucosaminidase
   N-Acetyl-D-glucosamine(anhydrous)N-Acetylmuramic acid + H2O -> N-Acetyl-D-glucosamine + 1,6-anhydrous-N-Acetylmuramate  (cytosol)
   Genes: WP_066834583.1

15. N-acetylglucosamine kinase, EC 2.7.1.59
   N-Acetyl-D-glucosamine + ATP -> N-Acetyl-D-glucosamine 6-phosphate + ADP + H+  (cytosol)

16. 1,6-anhydrous-N-Acetylmuramate kinase
   1,6-anhydrous-N-Acetylmuramate + ATP + H2O -> N-acetylmuramate 6-phosphate + ADP + H+  (cytosol)
   Genes: WP_066830610.1

17. GlcNAc-anhMurNAc tetrapeptide transport in via proton symport (periplasm)
   N-Acetyl-D-glucosamine(anhydrous)N-Acetylmuramyl-tetrapeptide [periplasm] + H+ [periplasm] -> N-Acetyl-D-glucosamine(anhydrous)N-Acetylmuramyl-tetrapeptide [cytosol] + H+ [cytosol]

18. N-Acetyl-D-glucosamine(anhydrous)N-Acetylmuramyl-tetrapeptide amidase
   N-Acetyl-D-glucosamine(anhydrous)N-Acetylmuramyl-tetrapeptide + H2O -> L-alanine-D-glutamate-meso-2,6-diaminoheptanedioate-D-alanine + N-Acetyl-D-glucosamine(anhydrous)N-Acetylmuramic acid  (cytosol)
   Genes: WP_066833649.1 or WP_066833733.1

19. N-Acetyl-D-glucosamine(anhydrous)N-Acetylmuramyl-tetrapeptide L,D-carboxypeptidase
   N-Acetyl-D-glucosamine(anhydrous)N-Acetylmuramyl-tetrapeptide + H2O -> D-Alanine + N-Acetyl-D-glucosamine(anhydrous)N-Acetylmuramyl-tripeptide  (cytosol)
   Genes: WP_066834549.1 or WP_066835026.1

20. N-Acetyl-D-glucosamine(anhydrous)N-Acetylmuramyl-tripeptide amidase
   N-Acetyl-D-glucosamine(anhydrous)N-Acetylmuramyl-tripeptide + H2O -> L-alanine-D-glutamate-meso-2,6-diaminoheptanedioate + N-Acetyl-D-glucosamine(anhydrous)N-Acetylmuramic acid  (cytosol)
   Genes: WP_066833649.1 or WP_066833733.1

21. N-Acetyl-D-glucosamine(anhydrous)N-Acetylmuramyl-tripeptide beta -1,4-N-acetylglucosaminidase
   N-Acetyl-D-glucosamine(anhydrous)N-Acetylmuramyl-tripeptide + H2O -> N-Acetyl-D-glucosamine + 1,6-anhydrous-N-Acetylmuramyl-tripeptide  (cytosol)
   Genes: WP_066834583.1

22. Anhydrous-N-Acetylmuramyl-tripeptide amidase
   1,6-anhydrous-N-Acetylmuramyl-tripeptide + H2O -> L-alanine-D-glutamate-meso-2,6-diaminoheptanedioate + 1,6-anhydrous-N-Acetylmuramate  (cytosol)
   Genes: WP_066833649.1 or WP_066833733.1

23. N-Acetyl-D-glucosamine(anhydrous)N-Acetylmuramyl-tetrapeptide beta -1,4-N-acetylglucosaminidase
   N-Acetyl-D-glucosamine(anhydrous)N-Acetylmuramyl-tetrapeptide + H2O -> N-Acetyl-D-glucosamine + 1,6-anhydrous-N-Acetylmuramyl-tetrapeptide  (cytosol)
   Genes: WP_066834583.1

24. Anhydrous-N-Acetylmuramyl-tetrapeptide amidase
   1,6-anhydrous-N-Acetylmuramyl-tetrapeptide + H2O -> L-alanine-D-glutamate-meso-2,6-diaminoheptanedioate-D-alanine + 1,6-anhydrous-N-Acetylmuramate  (cytosol)
   Genes: WP_066833649.1 or WP_066833733.1

25. Anhydrous-N-Acetylmuramyl-tetrapeptide L,D-carboxypeptidase
   1,6-anhydrous-N-Acetylmuramyl-tetrapeptide + H2O -> D-Alanine + 1,6-anhydrous-N-Acetylmuramyl-tripeptide  (cytosol)
   Genes: WP_066834549.1 or WP_066835026.1

26. Murein D,D-endopeptidase (murein4px4p) (periplasm)
   H2O + Two disacharide linked murein units, tetrapeptide corsslinked tetrapeptide (A2pm->D-ala) (middle of chain) -> Two linked disacharide tetrapeptide murein units (uncrosslinked, middle of chain)  (periplasm)
   Genes: WP_066834555.1

27. Murein lytic transglycosylase (murein4p4p) (periplasm)
   Two linked disacharide tetrapeptide murein units (uncrosslinked, middle of chain) -> 2 N-Acetyl-D-glucosamine(anhydrous)N-Acetylmuramyl-tetrapeptide  (periplasm)
   Genes: WP_066835018.1

28. Murein L,D-endopeptidase (murein3px3p) (periplasm)
   H2O + Two disacharide linked murein units, tripeptide crosslinked tripeptide (A2pm->A2pm) (middle of chain) -> Two linked disacharide tripeptide murein units (uncrosslinked, middle of chain)  (periplasm)
   Genes: WP_066831258.1 or WP_066831687.1 or WP_066831732.1 or WP_066837354.1 or WP_066837732.1 or WP_082893643.1 or WP_082893794.1

29. Murein lytic transglycosylase (murein3p3p) (periplasm)
   Two linked disacharide tripeptide murein units (uncrosslinked, middle of chain) -> 2 N-Acetyl-D-glucosamine(anhydrous)N-Acetylmuramyl-tripeptide  (periplasm)
   Genes: WP_066835018.1

30. N-Acetyl-D-glucosamine(anhydrous)N-Acetylmuramyl-tripeptide amidase (periplasm)
   N-Acetyl-D-glucosamine(anhydrous)N-Acetylmuramyl-tripeptide + H2O -> L-alanine-D-glutamate-meso-2,6-diaminoheptanedioate + N-Acetyl-D-glucosamine(anhydrous)N-Acetylmuramic acid  (periplasm)
   Genes: WP_066833733.1

31. Tripeptide (LalaDgluMdap) transport via ABC system (periplasm)
   ATP [cytosol] + H2O [cytosol] + L-alanine-D-glutamate-meso-2,6-diaminoheptanedioate [periplasm] -> L-alanine-D-glutamate-meso-2,6-diaminoheptanedioate [cytosol] + ADP [cytosol] + H+ [cytosol] + Phosphate [cytosol]

32. Murein L,D-endopeptidase (murein5px3p) (periplasm)
   H2O + Two disacharide linked murein units, pentapeptide corsslinked tripeptide (A2pm->A2pm) (middle of chain) -> Two linked disacharide pentapeptide and tripeptide murein units (uncrosslinked, middle of chain)  (periplasm)
   Genes: WP_066831258.1 or WP_066831687.1 or WP_066831732.1 or WP_066837354.1 or WP_066837732.1 or WP_082893643.1 or WP_082893794.1

33. Murein lytic transglycosylase (murein4p3p) (periplasm)
   Two linked disacharide tetrapeptide and tripeptide murein units (uncrosslinked, middle of chain) -> N-Acetyl-D-glucosamine(anhydrous)N-Acetylmuramyl-tripeptide + N-Acetyl-D-glucosamine(anhydrous)N-Acetylmuramyl-tetrapeptide  (periplasm)
   Genes: WP_066835018.1